L-glutamate biosynthesis via GLT pathway in Temnothorax longispinosus

Class: Amino-acid biosynthesis. Proteins placed by automatic annotation (unreviewed entries).

Sub-pathway: L-glutamate from 2-oxoglutarate and L-glutamine (NAD(+) route)
Step 1 of 1: glutamate synthase (NADH) (EC 1.4.1.14). Genes: DBV15_10218 (A0A4S2L0D5)
  2 L-glutamate + NAD(+) = L-glutamine + 2-oxoglutarate + NADH + H(+) [RHEA:13753]
